reactive oxygen species degradation

Organism: Spirodela polyrhiza
Source: SpirodelaCyc enzyme list, placed on PMN pathways by enzyme name (computationally predicted pathway/genome database)

Reactions in order:
[superoxide radicals degradation]
1. 2 superoxide + 2 H+ => hydrogen peroxide + dioxygen (EC 1.15.1.1; SUPEROX-DISMUT-RXN; location: periplasm (sensu Gram-negative Bacteria), cytosol)
   enzyme: superoxide dismutase, encoded by SPIPO20G0016300, SPIPO24G0015500, SPIPO4G0057200, SPIPO22G0010500, SPIPO6G0004300, SPIPO3G0003000, SPIPO27G0005700, SPIPO17G0006200, SPIPO17G0006100, SPIPO17G0006000, SPIPO17G0006300
2. 2 hydrogen peroxide => 2 H2O + dioxygen (EC 1.11.1.6, 1.11.1.21; CATAL-RXN; location: periplasm (sensu Gram-negative Bacteria), cytosol)
   enzyme: catalase, encoded by SPIPO11G0046100, SPIPO17G0032400
3. hydrogen peroxide + Fe2+ => hydroxyl radical + OH- + Fe3+ (RXN-12540; spontaneous)
   follows step 1
4. 2 glutathione + hydrogen peroxide => glutathione disulfide + 2 H2O (EC 1.11.1.9; GLUTATHIONE-PEROXIDASE-RXN)
   enzyme: glutathione peroxidase, encoded by SPIPO16G0036900, SPIPO16G0036800, SPIPO0G0143700, SPIPO5G0010700, SPIPO6G0008900, SPIPO9G0053200
   follows step 1

Genes (19): SPIPO20G0016300, SPIPO24G0015500, SPIPO4G0057200, SPIPO22G0010500, SPIPO6G0004300, SPIPO3G0003000, SPIPO27G0005700, SPIPO17G0006200, SPIPO17G0006100, SPIPO17G0006000, SPIPO17G0006300, SPIPO11G0046100, SPIPO17G0032400, SPIPO16G0036900, SPIPO16G0036800, SPIPO0G0143700, SPIPO5G0010700, SPIPO6G0008900, SPIPO9G0053200

Identifier: DETOX1-PWY-1
Synonyms: removal of superoxide radicals
Pathway class: Reactive Oxygen Species Degradation
Sub-pathways: superoxide radicals degradation
Evidence in the reference record: computational
